Organism: Daucus carota
Source: MapMan bin assignment (PLAZA 5.0)

Genes assigned to this bin (1):
- DCAR_012226

MapMan bin: Photosynthesis > photophosphorylation > photosystem I > PS-I complex > component PsaO
Identifier: 1.1.4.2.15
Parent bin: Photosynthesis > photophosphorylation > photosystem I > PS-I complex
